# Lysosome - Deinococcus irradiatisoli
KEGG pathway dez04142
Organism: Deinococcus irradiatisoli (Prokaryotes > Bacteria > Deinococcota > Deinococcus)
Derived from the reference map by orthology, which does not show that the pathway is active here.
Class: Cellular Processes > Transport and catabolism

[Genes]
* DKM44_07780: hypothetical protein [K24915]
* DKM44_13040: hypothetical protein [K24915]
* DKM44_00280: glycoside hydrolase [K12373; EC 3.2.1.52]
* DKM44_00845: hypothetical protein [K01192; EC 3.2.1.25]
